L-alanine degradation via transaminase pathway in Melipona quadrifasciata

Class: Amino-acid degradation. Proteins placed by automatic annotation (unreviewed entries).

Sub-pathway: pyruvate from L-alanine
Step 1 of 1: alanine transaminase (EC 2.6.1.2). Genes: WN51_14359 (A0A0M9A0D3)
  L-alanine + 2-oxoglutarate = pyruvate + L-glutamate [RHEA:19453]
